Gluconeogenesis in Geosporobacter ferrireducens

Class: Carbohydrate biosynthesis. Proteins placed by automatic annotation (unreviewed entries).

Member: glucose-6-phosphate isomerase (EC 5.3.1.9). Genes: pgi (Gferi_23065, A0A1D8GMR1)
  alpha-D-glucose 6-phosphate = beta-D-fructose 6-phosphate [RHEA:11816]
Member: triose-phosphate isomerase (EC 5.3.1.1). Genes: Gferi_18060 (A0A1D8GK61), tpiA (Gferi_24460, A0A1D8GNH5)
  D-glyceraldehyde 3-phosphate = dihydroxyacetone phosphate [RHEA:18585]
Member: L-serine ammonia-lyase (EC 4.3.1.17). Genes: Gferi_26415 (A0A1D8GPA3)
  L-serine = pyruvate + NH4(+) [RHEA:19169]
Member: pyruvate carboxylase (EC 6.4.1.1). Genes: Gferi_17635 (A0A1D8GQG9)
  hydrogencarbonate + pyruvate + ATP = oxaloacetate + ADP + phosphate + H(+) [RHEA:20844]
